Flp/Tad pili in Actinobacillus suis ATCC 33415

Genome GCF_000739435.1 (Gammaproteobacteria); 11 of 12 orthologous groups present.

- CpaA, Flp/Tad pilus assembly peptidase CpaA/TadV (COG4960): ASU1_RS04095 (WP_014991591.1, 143 aa)
- CpaC, Flp/Tad pilus assembly secretin CpaC/RcpA (COG4964): ASU1_RS04105 (WP_014991593.1, 460 aa)
- CpaE, Flp/Tad pilus assembly ATPase CpaE/TadZ, contains N-terminal REC/TadZ_N domain (COG4963): ASU1_RS04115 (WP_039195069.1, 375 aa)
- CpaF, Flp/Tad pilus assembly ATPase CpaF/TadA (COG4962): ASU1_RS04120 (WP_014991596.1, 425 aa)
- Flp, Flp/Tad pilus pilin protein Flp (COG3847): ASU1_RS04085 (WP_014991589.1, 81 aa)
- RcpB, Flp/Tad pilus assembly protein RcpB (COG6008): ASU1_RS04110 (WP_014991594.1, 166 aa)
- TadB, Flp/Tad pilus assembly platform protein TadB (COG4965): ASU1_RS04125 (WP_014991597.1, 295 aa)
- TadC, Flp/Tad pilus assembly platform protein TadC (COG2064): ASU1_RS04130 (WP_014991598.1, 281 aa)
- TadD, Flp/Tad pilus assembly pilotin TadD, contains TPR repeats (COG5010): ASU1_RS04135 (WP_014991599.1, 252 aa)
- TadE, Flp/Tad pilus assembly protein TadE/TadG (TadG includes C-terminal von Willebrand factor A (vWFA) domain) (COG4961): ASU1_RS04140 (WP_231951981.1, 162 aa), ASU1_RS04150 (WP_014991602.1, 554 aa)
- TadF, Flp/Tad pilus pilin protein TadF (COG6007): ASU1_RS04145 (WP_014991601.1, 201 aa)
Not found in this genome: CpaB (COG3745)
